beta-Alanine metabolism - Vanderwaltozyma polyspora
KEGG pathway vpo00410
Organism: Vanderwaltozyma polyspora (Eukaryotes > Fungi > Ascomycetes > Saccharomycetes)
Projected from a reference pathway through KEGG orthologs, so not all of it need apply to this organism.
Class: Metabolism > Metabolism of other amino acids

[Malonate semialdehyde pathway, propanoyl-CoA => acetyl-CoA (module M00013, partly present)]
1) Propanoyl-CoA <=> Propenoyl-CoA. Propanoyl-CoA + Oxygen <=> Propenoyl-CoA + Hydrogen peroxide (R12356, EC 1.3.3.6). Catalysed by acyl-CoA oxidase: Kpol_1035p54.
2) Propenoyl-CoA <=> 3-Hydroxypropionyl-CoA. 3-Hydroxypropionyl-CoA <=> Propenoyl-CoA + H2O (R03045, EC 4.2.1.-). Catalysed by multifunctional beta-oxidation protein: Kpol_348p3.
3) 3-Hydroxypropionyl-CoA <=> 3-Hydroxypropanoate. 3-Hydroxypropanoate + CoA <=> 3-Hydroxypropionyl-CoA + H2O (R03158, EC 3.1.2.4). Catalysed by 3-hydroxyisobutyryl-CoA hydrolase: Kpol_251p6.
4) 3-Hydroxypropanoate <=> 3-Oxopropanoate. Reaction R01608. No gene is listed for this step.
5) 3-Oxopropanoate => Acetyl-CoA. Reaction R00705 or R00706. No gene is listed for this step.

[Further reactions]
beta-Alanine <=> 3-Oxopropanoate. beta-Alanine + 2-Oxoglutarate <=> 3-Oxopropanoate + L-Glutamate (R00908, EC 2.6.1.19). Catalysed by 4-aminobutyrate aminotransferase / (S)-3-amino-2-methylpropionate transaminase: Kpol_1064p60.
beta-Alanine => Pantothenate. ATP + (R)-Pantoate + beta-Alanine <=> AMP + Diphosphate + Pantothenate (R02473, EC 6.3.2.1). Catalysed by pantoate--beta-alanine ligase: Kpol_1043p67.
3-Aminopropanal => beta-Alanine. 3-Aminopropanal + NAD+ + H2O <=> beta-Alanine + NADH + H+ (R00904, EC 1.2.1.3). Catalysed by aldehyde dehydrogenase (NAD+): Kpol_297p11, Kpol_534p18, Kpol_538p48.
4-Aminobutyraldehyde => 4-Aminobutanoate. 4-Aminobutyraldehyde + NAD+ + H2O <=> 4-Aminobutanoate + NADH + H+ (R02549, EC 1.2.1.3). Catalysed by aldehyde dehydrogenase (NAD+): Kpol_297p11, Kpol_534p18, Kpol_538p48.
